Organism: Homo sapiens

Predicted complexes listed under this subunit:
MCPH1, IFT38, CRACR2A [hu.MAP]

Subunit: CLUAP1